RNA polymerase - Hymenobacter yonginensis
KEGG pathway hyk03020
Organism: Hymenobacter yonginensis (Prokaryotes > Bacteria > Bacteroidota > Hymenobacter)
Genes are placed on KEGG's reference pathway by orthology. The organism may not use every step.
Class: Genetic Information Processing > Transcription

Genes:
rpoB (O9Z63_14150): DNA-directed RNA polymerase subunit beta [K03043; EC 2.7.7.6]
rpoC (O9Z63_14145): DNA-directed RNA polymerase subunit beta' [K03046; EC 2.7.7.6]
O9Z63_13980: DNA-directed RNA polymerase subunit alpha [K03040; EC 2.7.7.6]
